Pathway: Pyrimidine metabolism - Salinibacterium sp. dk2585
KEGG pathway sald00240
Organism: Salinibacterium sp. dk2585 (Prokaryotes > Bacteria > Actinomycetota > Salinibacterium)
Projected from a reference pathway through KEGG orthologs, so not all of it need apply to this organism.
Class: Metabolism > Nucleotide metabolism

[Pyrimidine deoxyribonucleotide biosynthesis, UDP => dTTP (module M00938, complete in this genome)]
1. UDP => dUDP. dUDP + Thioredoxin disulfide + H2O <=> Thioredoxin + UDP (R02018, EC 1.17.4.1). Catalysed by ribonucleoside-diphosphate reductase alpha chain: FVA74_10795; ribonucleoside-diphosphate reductase beta chain: FVA74_10785.
2. dUDP <=> dUTP. ATP + dUDP <=> ADP + dUTP (R02331, EC 2.7.4.6). Catalysed by nucleoside-diphosphate kinase: FVA74_07560.
3. dUTP => dUMP. dUTP + H2O <=> dUMP + Diphosphate (R02100, EC 3.6.1.23). Catalysed by dUTP diphosphatase: FVA74_06795.
4. dUMP => dTMP. dUMP + 5,10-Methylenetetrahydrofolate <=> Dihydrofolate + dTMP (R02101, EC 2.1.1.45). Catalysed by thymidylate synthase: FVA74_08815.
5. dTMP => dTDP. ATP + dTMP <=> ADP + dTDP (R02094, EC 2.7.4.9). Catalysed by dTMP kinase: FVA74_03480.
6. dTDP <=> dTTP. ATP + dTDP <=> ADP + dTTP (R02093, EC 2.7.4.6). Catalysed by nucleoside-diphosphate kinase: FVA74_07560.

[Pyrimidine ribonucleotide biosynthesis, UMP => UDP/UTP,CDP/CTP (module M00052, complete in this genome)]
1. UMP <=> UDP. ATP + UMP <=> ADP + UDP (R00158, EC 2.7.4.22). Catalysed by uridylate kinase: FVA74_08345.
2. UDP <=> UTP. ATP + UDP <=> ADP + UTP (R00156, EC 2.7.4.6). Catalysed by nucleoside-diphosphate kinase: FVA74_07560.
3. UTP => CTP. ATP + UTP + Ammonia <=> ADP + Orthophosphate + CTP (R00571, EC 6.3.4.2). Catalysed by CTP synthase: FVA74_04880. Alternatively: ATP + UTP + L-Glutamine + H2O <=> ADP + Orthophosphate + CTP + L-Glutamate (R00573, EC 6.3.4.2). Catalysed by CTP synthase: FVA74_04880.
4. CTP <=> CDP. ATP + CDP <=> ADP + CTP (R00570, EC 2.7.4.6). Catalysed by nucleoside-diphosphate kinase: FVA74_07560.

[Deoxyribonucleotide biosynthesis, ADP/GDP/CDP/UDP => dATP/dGTP/dCTP/dUTP (module M00053, complete in this genome)]
1. ADP => dADP. dADP + Thioredoxin disulfide + H2O <=> Thioredoxin + ADP (R02017, EC 1.17.4.1). Catalysed by ribonucleoside-diphosphate reductase alpha chain: FVA74_10795; ribonucleoside-diphosphate reductase beta chain: FVA74_10785.
2. dADP => dATP. ATP + dADP <=> ADP + dATP (R01137, EC 2.7.4.6). Catalysed by nucleoside-diphosphate kinase: FVA74_07560.
3. New starting compound: GDP => dGDP. dGDP + Thioredoxin disulfide + H2O <=> GDP + Thioredoxin (R02019, EC 1.17.4.1). Catalysed by ribonucleoside-diphosphate reductase alpha chain: FVA74_10795; ribonucleoside-diphosphate reductase beta chain: FVA74_10785.
4. dGDP => dGTP. ATP + dGDP <=> ADP + dGTP (R01857, EC 2.7.4.6). Catalysed by nucleoside-diphosphate kinase: FVA74_07560.
5. New starting compound: CDP => dCDP. dCDP + Thioredoxin disulfide + H2O <=> Thioredoxin + CDP (R02024, EC 1.17.4.1). Catalysed by ribonucleoside-diphosphate reductase alpha chain: FVA74_10795; ribonucleoside-diphosphate reductase beta chain: FVA74_10785.
6. dCDP <=> dCTP. ATP + dCDP <=> ADP + dCTP (R02326, EC 2.7.4.6). Catalysed by nucleoside-diphosphate kinase: FVA74_07560.
7. New starting compound: UDP => dUDP. Reaction R02018 (FVA74_10795, FVA74_10785), as in step 1 of module M00938.
8. dUDP <=> dUTP. Reaction R02331 (FVA74_07560), as in step 2 of module M00938.

[De novo pyrimidine biosynthesis, glutamine (+ PRPP) => UMP (module M00051, partly present)]
1. L-Glutamine => Carbamoyl phosphate. 2 ATP + L-Glutamine + HCO3- + H2O <=> 2 ADP + Orthophosphate + L-Glutamate + Carbamoyl phosphate (R00575, EC 6.3.5.5). Catalysed by carbamoyl-phosphate synthase large subunit: carB (FVA74_06515); carbamoyl-phosphate synthase small subunit: carA (FVA74_06520).
2. Carbamoyl phosphate => N-Carbamoyl-L-aspartate. Carbamoyl phosphate + L-Aspartate <=> Orthophosphate + N-Carbamoyl-L-aspartate (R01397, EC 2.1.3.2). Catalysed by aspartate carbamoyltransferase catalytic subunit: FVA74_06535.
3. N-Carbamoyl-L-aspartate <=> (S)-Dihydroorotate. (S)-Dihydroorotate + H2O <=> N-Carbamoyl-L-aspartate (R01993, EC 3.5.2.3). Catalysed by dihydroorotase: FVA74_06530, FVA74_12960.
4. (S)-Dihydroorotate <=> Orotate. (S)-Dihydroorotate + Quinone <=> Orotate + Hydroquinone (R01868, EC 1.3.5.2). Catalysed by dihydroorotate dehydrogenase: FVA74_05735. Alternatively: (S)-Dihydroorotate + NAD+ <=> Orotate + H+ + NADH (R01869, EC 1.3.1.14). Catalysed by dihydroorotate dehydrogenase electron transfer subunit: FVA74_12965; dihydroorotate dehydrogenase (NAD+) catalytic subunit: FVA74_12990.
5. Orotate + 5-Phospho-alpha-D-ribose 1-diphosphate <=> Orotidine 5'-phosphate. Orotidine 5'-phosphate + Diphosphate <=> Orotate + 5-Phospho-alpha-D-ribose 1-diphosphate (R01870, EC 2.4.2.10). Catalysed by orotate phosphoribosyltransferase: FVA74_01185.
6. Orotidine 5'-phosphate => UMP. Orotidine 5'-phosphate <=> UMP + CO2 (R00965, EC 4.1.1.23). Catalysed by orotidine-5'-phosphate decarboxylase: pyrF (FVA74_06510).

[Pyrimidine degradation, uracil => beta-alanine, thymine => 3-aminoisobutanoate (module M00046, partly present)]
1. Uracil <=> 5,6-Dihydrouracil. Reaction R00978 or R00977. No gene is listed for this step.
2. 5,6-Dihydrouracil <=> 3-Ureidopropionate. 5,6-Dihydrouracil + H2O <=> 3-Ureidopropionate (R02269, EC 3.5.2.2). Catalysed by dihydropyrimidinase: FVA74_05120, hydA (FVA74_01140).
3. 3-Ureidopropionate => beta-Alanine. 3-Ureidopropionate + H2O <=> beta-Alanine + CO2 + Ammonia (R00905, EC 3.5.1.6). Catalysed by beta-ureidopropionase: FVA74_01135; beta-ureidopropionase / N-carbamoyl-L-amino-acid hydrolase: FVA74_02230.
4. New starting compound: Thymine <=> (R)-5,6-Dihydrothymine. Reaction R01415 or R11026. No gene is listed for this step.
5. (R)-5,6-Dihydrothymine <=> (R)-3-Ureidoisobutyrate. (R)-5,6-Dihydrothymine + H2O <=> (R)-3-Ureidoisobutyrate (R03055, EC 3.5.2.2). Catalysed by dihydropyrimidinase: FVA74_05120, hydA.
6. (R)-3-Ureidoisobutyrate => (R)-3-Amino-2-methylpropanoate. (R)-3-Ureidoisobutyrate + H2O <=> (R)-3-Amino-2-methylpropanoate + CO2 + Ammonia (R04666, EC 3.5.1.6). Catalysed by beta-ureidopropionase: FVA74_01135; beta-ureidopropionase / N-carbamoyl-L-amino-acid hydrolase: FVA74_02230.

[Further reactions]
  Uracil => (Z)-3-Ureidoacrylate peracid. Uracil + Reduced FMN + Oxygen <=> (Z)-3-Ureidoacrylate peracid + FMN (R09936, EC 1.14.99.46). Catalysed by pyrimidine oxygenase: FVA74_02570.
  Uracil => UMP. UMP + Diphosphate <=> Uracil + 5-Phospho-alpha-D-ribose 1-diphosphate (R00966, EC 2.4.2.9). Catalysed by uracil phosphoribosyltransferase: FVA74_12920; pyrimidine operon attenuation protein / uracil phosphoribosyltransferase: pyrR (FVA74_06540).
  UMP => Uridine. UMP + H2O <=> Uridine + Orthophosphate (R00963, EC 3.1.3.5). Catalysed by 5'-nucleotidase: FVA74_01980; 5'/3'-nucleotidase: FVA74_10015.
  Uridine <=> Uracil. Uridine + Orthophosphate <=> Uracil + alpha-D-Ribose 1-phosphate (R01876, EC 2.4.2.3). Catalysed by uridine phosphorylase: FVA74_13015.
  dUMP => dUDP. ATP + dUMP <=> ADP + dUDP (R02098, EC 2.7.4.9). Catalysed by dTMP kinase: FVA74_03480.
  dUMP => Deoxyuridine. dUMP + H2O <=> Deoxyuridine + Orthophosphate (R02102, EC 3.1.3.5). Catalysed by 5'-nucleotidase: FVA74_01980; 5'/3'-nucleotidase: FVA74_10015.
  Deoxyuridine => dUMP. ATP + Deoxyuridine <=> ADP + dUMP (R02099, EC 2.7.1.21). Catalysed by thymidine kinase: FVA74_03420.
  Deoxyuridine <=> Uracil. Deoxyuridine + Orthophosphate <=> Uracil + 2-Deoxy-D-ribose 1-phosphate (R02484, EC 2.4.2.3, 2.4.2.4). Catalysed by uridine phosphorylase: FVA74_13015; thymidine phosphorylase: FVA74_03845.
  dTMP => Thymidine. dTMP + H2O <=> Thymidine + Orthophosphate (R01569, EC 3.1.3.5). Catalysed by 5'-nucleotidase: FVA74_01980; 5'/3'-nucleotidase: FVA74_10015.
  Thymidine => dTMP. ATP + Thymidine <=> ADP + dTMP (R01567, EC 2.7.1.21). Catalysed by thymidine kinase: FVA74_03420.
  Thymidine <=> Thymine + 2-Deoxy-D-ribose 1-phosphate. Thymidine + Orthophosphate <=> Thymine + 2-Deoxy-D-ribose 1-phosphate (R01570, EC 2.4.2.4). Catalysed by thymidine phosphorylase: FVA74_03845.
  dTTP => dTMP. dTTP + H2O <=> dTMP + Diphosphate (R11323, EC 3.6.1.-). Catalysed by nucleoside triphosphate pyrophosphatase: FVA74_03885.
  UTP => UMP. UTP + H2O <=> UMP + Diphosphate (R00662, EC 3.6.1.-). Catalysed by nucleoside triphosphate pyrophosphatase: FVA74_03885.
  CTP => CMP. CTP + H2O <=> CMP + Diphosphate (R00515, EC 3.6.1.-). Catalysed by nucleoside triphosphate pyrophosphatase: FVA74_03885.
  CMP => Cytidine. CMP + H2O <=> Cytidine + Orthophosphate (R00511, EC 3.1.3.5). Catalysed by 5'-nucleotidase: FVA74_01980; 5'/3'-nucleotidase: FVA74_10015.
  CMP <=> CDP. ATP + CMP <=> ADP + CDP (R00512, EC 2.7.4.25). Catalysed by CMP/dCMP kinase: cmk (FVA74_04920).
  dCMP => Deoxycytidine. dCMP + H2O <=> Deoxycytidine + Orthophosphate (R01664, EC 3.1.3.5). Catalysed by 5'-nucleotidase: FVA74_01980; 5'/3'-nucleotidase: FVA74_10015.
  dCMP <=> dCDP. ATP + dCMP <=> ADP + dCDP (R01665, EC 2.7.4.25). Catalysed by CMP/dCMP kinase: cmk.
  2'-Deoxy-5-hydroxymethylcytidine-5'-diphosphate => 2'-Deoxy-5-hydroxymethylcytidine-5'-triphosphate. 2'-Deoxy-5-hydroxymethylcytidine-5'-diphosphate + ATP <=> 2'-Deoxy-5-hydroxymethylcytidine-5'-triphosphate + ADP (R00139, EC 2.7.4.6). Catalysed by nucleoside-diphosphate kinase: FVA74_07560.
  Deoxycytidine => Deoxyuridine. Deoxycytidine + H2O <=> Deoxyuridine + Ammonia (R02485, EC 3.5.4.5). Catalysed by cytidine deaminase: FVA74_03840.
  dCTP => dUTP. dCTP + H2O <=> dUTP + Ammonia (R02325, EC 3.5.4.13). Catalysed by dCTP deaminase: FVA74_00810.
  Cytidine => Uridine. Cytidine + H2O <=> Uridine + Ammonia (R01878, EC 3.5.4.5). Catalysed by cytidine deaminase: FVA74_03840.
  3'-UMP => Uridine. 3'-UMP + H2O <=> Uridine + Orthophosphate (R01877, EC 3.1.3.6). Catalysed by 5'/3'-nucleotidase: FVA74_10015.
  3'-CMP => Cytidine. 3'-CMP + H2O <=> Cytidine + Orthophosphate (R02370, EC 3.1.3.6). Catalysed by 5'/3'-nucleotidase: FVA74_10015.

[Modules complete in this genome]
  Pyrimidine ribonucleotide biosynthesis, UMP => UDP/UTP,CDP/CTP (M00052)
  Deoxyribonucleotide biosynthesis, ADP/GDP/CDP/UDP => dATP/dGTP/dCTP/dUTP (M00053)
  Pyrimidine deoxyribonucleotide biosynthesis, UDP => dTTP (M00938)
